Organism: Brucella rhizosphaerae. Proteins placed by automatic annotation (unreviewed entries).

Sub-pathway: D-alanine from L-alanine
Step 1 of 1: alanine racemase (EC 5.1.1.1). Genes: alr (CEV32_1152, A0A256FE95)
  L-alanine = D-alanine [RHEA:20249]

Pathway: D-alanine biosynthesis (amino-acid biosynthesis) in Brucella rhizosphaerae.
